Clusters of the STRING functional association network
Organism: Brachypodium distachyon
Each line gives the genes, then the name.

A0A0Q3H8W9, A0A0Q3HWN1, LOC100826159, LOC100829690, LOC100832757, A0A0Q3KSW7, LOC100844309, A0A2K2CYH4, A0A2K2DBS5, A0A2K2DUR2, I1GKD3_BRADI, I1GND2_BRADI, I1GU16_BRADI, I1GZ49_BRADI, I1H584_BRADI, I1H632_BRADI, I1H728_BRADI, I1H7G3_BRADI, I1HAD7_BRADI, I1HBT6_BRADI, I1HCD3_BRADI, I1HHS2_BRADI, I1HJJ0_BRADI, I1HK91_BRADI, I1HNG5_BRADI, I1HPD7_BRADI, I1HQE8_BRADI, I1HSD1_BRADI, I1HUX4_BRADI, I1HV65_BRADI, I1HWE7_BRADI, I1HXY0_BRADI, I1I0L4_BRADI, I1I0X7_BRADI, I1I652_BRADI, I1IB53_BRADI, I1IC19_BRADI, I1IDD3_BRADI, I1IDH0_BRADI, I1IEM0_BRADI, I1IIJ9_BRADI, I1INA1_BRADI, I1IPA4_BRADI, I1IUT4_BRADI, I1IYU5_BRADI, I1J047_BRADI, I1J0M5_BRADI, I1J3G5_BRADI, I1J3L9_BRADI -> Autophagy - other, and Phagophore assembly site membrane
A0A0Q3H8W9, A0A0Q3HWN1, LOC100826159, LOC100829690, LOC100832757, A0A0Q3KSW7, LOC100844309, A0A2K2CYH4, A0A2K2DBS5, A0A2K2DUR2, I1GKD3_BRADI, I1GND2_BRADI, I1GU16_BRADI, I1GZ49_BRADI, I1H632_BRADI, I1H728_BRADI, I1H7G3_BRADI, I1HAD7_BRADI, I1HCD3_BRADI, I1HK91_BRADI, I1HNG5_BRADI, I1HPD7_BRADI, I1HQE8_BRADI, I1HUX4_BRADI, I1HV65_BRADI, I1HWE7_BRADI, I1HXY0_BRADI, I1I0X7_BRADI, I1I652_BRADI, I1IB53_BRADI, I1IC19_BRADI, I1IDD3_BRADI, I1IDH0_BRADI, I1IEM0_BRADI, I1IIJ9_BRADI, I1INA1_BRADI, I1IPA4_BRADI, I1IUT4_BRADI, I1IYU5_BRADI, I1J047_BRADI, I1J0M5_BRADI, I1J3G5_BRADI, I1J3L9_BRADI -> Autophagy - other, and phosphatidylinositol-3,5-bisphosphate binding
A0A0Q3GRH6, I1GS35_BRADI, I1HAY6_BRADI, I1HNL5_BRADI, I1HNR9_BRADI, I1HT48_BRADI -> Mixed, incl. GDP binding, and ZC3H15/TMA46 family, C-terminal
A0A0Q3H8W9, A0A0Q3HWN1, LOC100826159, LOC100829690, LOC100832757, A0A0Q3KSW7, LOC100844309, A0A2K2CYH4, A0A2K2DUR2, I1GKD3_BRADI, I1GND2_BRADI, I1GU16_BRADI, I1GZ49_BRADI, I1H728_BRADI, I1H7G3_BRADI, I1HAD7_BRADI, I1HK91_BRADI, I1HNG5_BRADI, I1HPD7_BRADI, I1HQE8_BRADI, I1HV65_BRADI, I1HWE7_BRADI, I1HXY0_BRADI, I1I0X7_BRADI, I1I652_BRADI, I1IB53_BRADI, I1IC19_BRADI, I1IDD3_BRADI, I1IDH0_BRADI, I1IEM0_BRADI, I1IIJ9_BRADI, I1INA1_BRADI, I1IPA4_BRADI, I1IUT4_BRADI, I1IYU5_BRADI, I1J047_BRADI, I1J3G5_BRADI, I1J3L9_BRADI -> Autophagy - other, and Next to BRCA1, central domain
A0A0Q3H8W9, A0A0Q3HWN1, LOC100832757, LOC100844309, A0A2K2CYH4, A0A2K2DUR2, I1GKD3_BRADI, I1GND2_BRADI, I1GU16_BRADI, I1GZ49_BRADI, I1H728_BRADI, I1H7G3_BRADI, I1HAD7_BRADI, I1HK91_BRADI, I1HPD7_BRADI, I1HQE8_BRADI, I1HV65_BRADI, I1HWE7_BRADI, I1HXY0_BRADI, I1I0X7_BRADI, I1I652_BRADI, I1IB53_BRADI, I1IC19_BRADI, I1IDD3_BRADI, I1IDH0_BRADI, I1IEM0_BRADI, I1IIJ9_BRADI, I1INA1_BRADI, I1IPA4_BRADI, I1IYU5_BRADI, I1J047_BRADI, I1J3G5_BRADI, I1J3L9_BRADI -> Autophagy - other
A0A0Q3H8W9, LOC100832757, A0A2K2CYH4, I1GKD3_BRADI, I1GND2_BRADI, I1GU16_BRADI, I1GZ49_BRADI, I1H7G3_BRADI, I1HAD7_BRADI, I1HPD7_BRADI, I1HQE8_BRADI, I1HWE7_BRADI, I1I0X7_BRADI, I1I652_BRADI, I1IB53_BRADI, I1IDD3_BRADI, I1IDH0_BRADI, I1IEM0_BRADI, I1IPA4_BRADI, I1IYU5_BRADI, I1J3L9_BRADI -> Autophagy - other
A0A0Q3H8W9, I1GKD3_BRADI, I1GND2_BRADI, I1GU16_BRADI, I1HPD7_BRADI, I1HWE7_BRADI, I1I0X7_BRADI, I1I652_BRADI, I1IB53_BRADI, I1IDD3_BRADI, I1IEM0_BRADI, I1IYU5_BRADI -> Autophagy, and Next to BRCA1, central domain
A0A0Q3H8W9, I1GND2_BRADI, I1HPD7_BRADI, I1HWE7_BRADI, I1I652_BRADI, I1IEM0_BRADI -> Isopeptide bond, and Atg8 ligase activity
LOC100832757, A0A2K2CYH4, I1HQE8_BRADI, I1IDH0_BRADI, I1J3L9_BRADI -> Phosphatidylinositol 3-kinase complex, class III, type I
LOC100844309, I1HK91_BRADI, I1HV65_BRADI, I1HXY0_BRADI, I1IIJ9_BRADI -> TOR complex, and Reticulophagy
A0A0Q3H8A0, LOC100842392, LOC100831986, LOC100844458, LOC100842509, A0A0Q3M1H8, A0A2K2CTW9, LOC100823539, A0A2K2DTI9, LOC100825755, I1GP34_BRADI, I1GP69_BRADI, I1GP95_BRADI, I1GQU6_BRADI, I1GRK5_BRADI, I1GUY7_BRADI, I1H036_BRADI, I1H4R4_BRADI, I1H7X8_BRADI, I1H8Z3_BRADI, I1HK22_BRADI, I1HMM3_BRADI, I1I0B3_BRADI, I1I0D0_BRADI, I1I7J8_BRADI, I1I9E0_BRADI, I1IE74_BRADI, I1IFK2_BRADI, I1IIP0_BRADI, I1ILZ0_BRADI, I1IMN4_BRADI, I1IVA2_BRADI, I1IVR5_BRADI, I1J3U4_BRADI -> Inositol phosphate metabolism
LOC100842392, LOC100831986, LOC100823539, A0A2K2DTI9, I1GP34_BRADI, I1GP69_BRADI, I1GP95_BRADI, I1GQU6_BRADI, I1GRK5_BRADI, I1GUY7_BRADI, I1HMM3_BRADI, I1IE74_BRADI, I1IIP0_BRADI, I1ILZ0_BRADI, I1IMN4_BRADI, I1IVA2_BRADI -> Phosphatidylinositol-4-phosphate 5-kinase, plant, and Phosphatidylinositol-mediated signaling
LOC100842392, LOC100831986, A0A2K2DTI9, I1GP69_BRADI, I1GP95_BRADI, I1GQU6_BRADI, I1HMM3_BRADI, I1IIP0_BRADI, I1ILZ0_BRADI, I1IMN4_BRADI, I1IVA2_BRADI -> Phosphatidylinositol-mediated signaling, and phosphatidylinositol-4-phosphate phosphatase activity
LOC100842392, A0A2K2DTI9, I1GP69_BRADI, I1IIP0_BRADI, I1ILZ0_BRADI, I1IMN4_BRADI -> phosphatidylinositol-4-phosphate phosphatase activity, and Phosphatidylinositol kinase
A0A0Q3M1H8, I1H036_BRADI, I1H4R4_BRADI, I1H7X8_BRADI, I1H8Z3_BRADI, I1I0B3_BRADI, I1I0D0_BRADI, I1I7J8_BRADI, I1I9E0_BRADI, I1IFK2_BRADI, I1J3U4_BRADI -> Synthesis of PIPs at the late endosome membrane
I1H036_BRADI, I1H4R4_BRADI, I1H7X8_BRADI, I1I0D0_BRADI, I1I9E0_BRADI, I1J3U4_BRADI -> phosphatidylinositol-3-phosphatase activity, and Synthesis of PIPs at the late endosome membrane
LOC100822917, A0A0Q3GT41, A0A0Q3GUE4, A0A0Q3KPC6, A0A0Q3LGN5, A0A2K2CZX1, LOC100835960, A0A2K2DUY7, I1GSK3_BRADI, I1GZ79_BRADI, I1HAT0_BRADI, I1HHT7_BRADI, I1HS49_BRADI, I1HU48_BRADI, I1HVC0_BRADI, I1HVD5_BRADI, I1HYD6_BRADI, I1HZM2_BRADI, I1ING7_BRADI, I1IYX8_BRADI, I1J0Z9_BRADI -> 7S RNA binding, and Signal recognition particle receptor complex
A0A0Q3EI16, A0A0Q3GQ74, A0A0Q3GUL9, A0A0Q3H1C2, A0A0Q3HPE2, LOC100836773, A0A0Q3IAC3, A0A0Q3IWR3, A0A0Q3JNU3, A0A0Q3L1T0, LOC100823935, LOC100841196, LOC100825491, A0A2K2CSR7, A0A2K2D0S6, LOC100824306, I1GNJ8_BRADI, I1GP61_BRADI, I1GQ29_BRADI, I1GSH3_BRADI, I1GT62_BRADI, I1GUB2_BRADI, I1GUI5_BRADI, I1GVE4_BRADI, I1GWD0_BRADI, I1GXF2_BRADI, I1GYS4_BRADI, I1H2I2_BRADI, I1H324_BRADI, I1H7A7_BRADI, I1H7A9_BRADI, I1H8U4_BRADI, I1HBV5_BRADI, I1HEP0_BRADI, I1HN86_BRADI, I1HQI0_BRADI, I1HQT0_BRADI, I1HSQ3_BRADI, I1HU99_BRADI, I1HXF4_BRADI, I1I0P3_BRADI, I1I4N7_BRADI, I1I526_BRADI, I1IB16_BRADI, I1IB76_BRADI, I1IFS5_BRADI, I1IFZ5_BRADI, I1IGJ8_BRADI, I1IJ44_BRADI, I1INZ2_BRADI, I1IS26_BRADI, I1ISI2_BRADI, I1IUX4_BRADI -> Endosomal Sorting Complex Required For Transport (ESCRT), and Regulator of Vps4 activity in the MVB pathway
A0A0Q3GQ74, A0A0Q3GUL9, A0A0Q3HPE2, LOC100836773, A0A0Q3IAC3, A0A0Q3IWR3, A0A0Q3JNU3, A0A0Q3L1T0, A0A2K2CSR7, A0A2K2D0S6, LOC100824306, I1GNJ8_BRADI, I1GP61_BRADI, I1GQ29_BRADI, I1GSH3_BRADI, I1GUB2_BRADI, I1GUI5_BRADI, I1GVE4_BRADI, I1GWD0_BRADI, I1GXF2_BRADI, I1GYS4_BRADI, I1H2I2_BRADI, I1H324_BRADI, I1H7A7_BRADI, I1H7A9_BRADI, I1H8U4_BRADI, I1HBV5_BRADI, I1HEP0_BRADI, I1HN86_BRADI, I1HQI0_BRADI, I1HQT0_BRADI, I1HSQ3_BRADI, I1HU99_BRADI, I1HXF4_BRADI, I1I0P3_BRADI, I1I4N7_BRADI, I1I526_BRADI, I1IB16_BRADI, I1IB76_BRADI, I1IFS5_BRADI, I1IFZ5_BRADI, I1IGJ8_BRADI, I1IJ44_BRADI, I1INZ2_BRADI, I1IS26_BRADI, I1ISI2_BRADI, I1IUX4_BRADI -> Endosomal Sorting Complex Required For Transport (ESCRT), and Regulator of Vps4 activity in the MVB pathway
A0A0Q3GQ74, A0A0Q3GUL9, A0A0Q3HPE2, LOC100836773, A0A0Q3IAC3, A0A0Q3IWR3, A0A0Q3JNU3, A0A2K2CSR7, A0A2K2D0S6, LOC100824306, I1GNJ8_BRADI, I1GQ29_BRADI, I1GSH3_BRADI, I1GUB2_BRADI, I1GUI5_BRADI, I1GVE4_BRADI, I1GWD0_BRADI, I1GXF2_BRADI, I1GYS4_BRADI, I1H2I2_BRADI, I1H324_BRADI, I1H7A7_BRADI, I1H8U4_BRADI, I1HBV5_BRADI, I1HEP0_BRADI, I1HN86_BRADI, I1HQT0_BRADI, I1HSQ3_BRADI, I1HU99_BRADI, I1I0P3_BRADI, I1I4N7_BRADI, I1I526_BRADI, I1IB16_BRADI, I1IB76_BRADI, I1IFZ5_BRADI, I1IGJ8_BRADI, I1IJ44_BRADI, I1INZ2_BRADI, I1IS26_BRADI, I1ISI2_BRADI, I1IUX4_BRADI -> Endosomal Sorting Complex Required For Transport (ESCRT)
A0A0Q3GQ74, A0A0Q3GUL9, A0A0Q3HPE2, LOC100836773, A0A0Q3IAC3, A0A0Q3IWR3, A0A0Q3JNU3, A0A2K2CSR7, A0A2K2D0S6, LOC100824306, I1GQ29_BRADI, I1GSH3_BRADI, I1GUB2_BRADI, I1GUI5_BRADI, I1GVE4_BRADI, I1GXF2_BRADI, I1GYS4_BRADI, I1H2I2_BRADI, I1H324_BRADI, I1H8U4_BRADI, I1HBV5_BRADI, I1HEP0_BRADI, I1HN86_BRADI, I1HSQ3_BRADI, I1HU99_BRADI, I1I0P3_BRADI, I1I4N7_BRADI, I1I526_BRADI, I1IB16_BRADI, I1IB76_BRADI, I1IGJ8_BRADI, I1IJ44_BRADI, I1INZ2_BRADI, I1IS26_BRADI, I1IUX4_BRADI -> Endosomal Sorting Complex Required For Transport (ESCRT)
A0A0Q3GQ74, LOC100836773, A0A0Q3IAC3, A0A0Q3IWR3, A0A2K2D0S6, LOC100824306, I1GQ29_BRADI, I1GSH3_BRADI, I1GUB2_BRADI, I1GUI5_BRADI, I1GVE4_BRADI, I1GXF2_BRADI, I1GYS4_BRADI, I1H2I2_BRADI, I1H324_BRADI, I1H8U4_BRADI, I1HBV5_BRADI, I1HEP0_BRADI, I1HN86_BRADI, I1HSQ3_BRADI, I1HU99_BRADI, I1I0P3_BRADI, I1I4N7_BRADI, I1I526_BRADI, I1IB76_BRADI, I1IJ44_BRADI, I1INZ2_BRADI, I1IS26_BRADI, I1IUX4_BRADI -> Endosomal Sorting Complex Required For Transport (ESCRT)
A0A0Q3GQ74, LOC100836773, A0A0Q3IAC3, A0A0Q3IWR3, A0A2K2D0S6, I1GQ29_BRADI, I1GSH3_BRADI, I1GUI5_BRADI, I1GVE4_BRADI, I1GYS4_BRADI, I1H2I2_BRADI, I1H324_BRADI, I1H8U4_BRADI, I1HBV5_BRADI, I1HEP0_BRADI, I1HN86_BRADI, I1HSQ3_BRADI, I1HU99_BRADI, I1I4N7_BRADI, I1IB76_BRADI, I1IJ44_BRADI, I1INZ2_BRADI, I1IS26_BRADI, I1IUX4_BRADI -> Endosomal Sorting Complex Required For Transport (ESCRT)
A0A0Q3GQ74, LOC100836773, A0A0Q3IWR3, I1GSH3_BRADI, I1H8U4_BRADI, I1HEP0_BRADI, I1HSQ3_BRADI, I1IB76_BRADI, I1IJ44_BRADI, I1IS26_BRADI, I1IUX4_BRADI -> ESCRT complex
LOC100822917, A0A0Q3GUE4, A0A0Q3KPC6, A0A0Q3LGN5, A0A2K2DUY7, I1GZ79_BRADI, I1HAT0_BRADI, I1HHT7_BRADI, I1HS49_BRADI, I1HU48_BRADI, I1HVC0_BRADI, I1HYD6_BRADI, I1HZM2_BRADI, I1ING7_BRADI, I1IYX8_BRADI, I1J0Z9_BRADI -> 7S RNA binding, and Signal recognition particle receptor complex
A0A0Q3GQ74, A0A0Q3IWR3, I1H8U4_BRADI, I1HSQ3_BRADI, I1IB76_BRADI, I1IS26_BRADI -> ESCRT assembly domain, and Snf8/Vps36 family
LOC100822917, A0A0Q3GUE4, A0A2K2DUY7, I1GZ79_BRADI, I1HHT7_BRADI, I1HS49_BRADI, I1HU48_BRADI, I1HYD6_BRADI, I1ING7_BRADI, I1IYX8_BRADI, I1J0Z9_BRADI -> 7S RNA binding
A0A0Q3IAC3, I1GUI5_BRADI, I1GVE4_BRADI, I1GYS4_BRADI, I1H2I2_BRADI, I1H324_BRADI, I1HBV5_BRADI, I1HN86_BRADI, I1HU99_BRADI, I1INZ2_BRADI -> Snf7
A0A0Q3IAC3, I1GVE4_BRADI, I1GYS4_BRADI, I1HBV5_BRADI, I1HN86_BRADI -> Multivesicular body membrane, and Vta1 like
A0A0Q3GUE4, I1GZ79_BRADI, I1HU48_BRADI, I1HYD6_BRADI, I1J0Z9_BRADI -> Signal recognition particle, and Signal recognition particle, SRP9/SRP14 subunit
LOC100831122, LOC100832625, LOC112268857, LOC100838612, A0A2K2DGG0, I1GS23_BRADI, I1I151_BRADI, I1IPF6_BRADI -> Ribonuclease T2, eukaryotic, and Transcription factor IBH1-like
LOC100846458, LOC100826173, A0A0Q3FPL6, LOC100831043, A0A0Q3FYB5, A0A0Q3GDP0, A0A0Q3GY94, A0A0Q3J2R9, A0A0Q3JI12, LOC100841766, A0A0Q3MK71, A0A0Q3PPX2, LOC100823561, A0A2K2CIL6, LOC100842391, LOC100843596, I1GL63_BRADI, I1GP44_BRADI, I1GQK2_BRADI, I1GSG0_BRADI, I1GZK9_BRADI, I1H144_BRADI, I1H156_BRADI, I1H1G1_BRADI, I1H5C7_BRADI, I1H6B3_BRADI, I1H756_BRADI, I1H7I3_BRADI, I1H7V9_BRADI, I1HAH5_BRADI, I1HAM7_BRADI, I1HB61_BRADI, I1HDL5_BRADI, I1HDR4_BRADI, I1HJT6_BRADI, I1HJW9_BRADI, I1HNA8_BRADI, I1HR80_BRADI, I1HV87_BRADI, I1HVI4_BRADI, I1HWN1_BRADI, I1HYW3_BRADI, I1HZ61_BRADI, I1I065_BRADI, I1I4J7_BRADI, I1I8B0_BRADI, I1I9D9_BRADI, I1IBS1_BRADI, I1ICA6_BRADI, I1IEU6_BRADI, I1IHT1_BRADI, I1II56_BRADI, FAR3, I1IXX1_BRADI, I1J033_BRADI -> Microbody membrane, and Mpv17 / PMP22 family
LOC100826173, A0A0Q3FPL6, LOC100831043, A0A0Q3FYB5, A0A0Q3GY94, A0A0Q3J2R9, A0A0Q3JI12, LOC100841766, A0A0Q3MK71, A0A0Q3PPX2, LOC100823561, A0A2K2CIL6, LOC100842391, LOC100843596, I1GL63_BRADI, I1GSG0_BRADI, I1GZK9_BRADI, I1H144_BRADI, I1H156_BRADI, I1H1G1_BRADI, I1H5C7_BRADI, I1H6B3_BRADI, I1H756_BRADI, I1H7I3_BRADI, I1H7V9_BRADI, I1HAH5_BRADI, I1HAM7_BRADI, I1HB61_BRADI, I1HDL5_BRADI, I1HJT6_BRADI, I1HJW9_BRADI, I1HNA8_BRADI, I1HR80_BRADI, I1HV87_BRADI, I1HVI4_BRADI, I1HWN1_BRADI, I1HYW3_BRADI, I1HZ61_BRADI, I1I065_BRADI, I1I4J7_BRADI, I1I8B0_BRADI, I1I9D9_BRADI, I1ICA6_BRADI, I1IHT1_BRADI, I1II56_BRADI, FAR3, I1IXX1_BRADI, I1J033_BRADI -> Peroxisome organization, and Mpv17 / PMP22 family
A0A0Q3FYB5, A0A0Q3J2R9, A0A0Q3JI12, LOC100841766, A0A0Q3MK71, A0A0Q3PPX2, LOC100823561, A0A2K2CIL6, LOC100843596, I1GL63_BRADI, I1GSG0_BRADI, I1GZK9_BRADI, I1H144_BRADI, I1H156_BRADI, I1H1G1_BRADI, I1H5C7_BRADI, I1H6B3_BRADI, I1H756_BRADI, I1H7I3_BRADI, I1H7V9_BRADI, I1HAH5_BRADI, I1HAM7_BRADI, I1HB61_BRADI, I1HDL5_BRADI, I1HJT6_BRADI, I1HJW9_BRADI, I1HNA8_BRADI, I1HV87_BRADI, I1HVI4_BRADI, I1HWN1_BRADI, I1HZ61_BRADI, I1I4J7_BRADI, I1I8B0_BRADI, I1I9D9_BRADI, I1ICA6_BRADI, I1IHT1_BRADI, I1IXX1_BRADI, I1J033_BRADI -> Peroxisome organization, and acyl-CoA binding
A0A0Q3J2R9, LOC100841766, A0A0Q3MK71, A0A0Q3PPX2, LOC100823561, A0A2K2CIL6, LOC100843596, I1GL63_BRADI, I1GSG0_BRADI, I1GZK9_BRADI, I1H144_BRADI, I1H5C7_BRADI, I1H6B3_BRADI, I1H756_BRADI, I1H7V9_BRADI, I1HAH5_BRADI, I1HAM7_BRADI, I1HB61_BRADI, I1HDL5_BRADI, I1HJT6_BRADI, I1HJW9_BRADI, I1HNA8_BRADI, I1HV87_BRADI, I1HVI4_BRADI, I1HWN1_BRADI, I1HZ61_BRADI, I1I4J7_BRADI, I1I8B0_BRADI, I1I9D9_BRADI, I1ICA6_BRADI, I1IHT1_BRADI, I1IXX1_BRADI, I1J033_BRADI -> Class I peroxisomal membrane protein import, and Peroxisomal membrane transport
A0A0Q3J2R9, A0A0Q3MK71, A0A0Q3PPX2, LOC100823561, A0A2K2CIL6, LOC100843596, I1GSG0_BRADI, I1H144_BRADI, I1H5C7_BRADI, I1H6B3_BRADI, I1H756_BRADI, I1H7V9_BRADI, I1HAH5_BRADI, I1HAM7_BRADI, I1HB61_BRADI, I1HJW9_BRADI, I1HNA8_BRADI, I1HV87_BRADI, I1HVI4_BRADI, I1HWN1_BRADI, I1HZ61_BRADI, I1I4J7_BRADI, I1I8B0_BRADI, I1I9D9_BRADI, I1ICA6_BRADI, I1IXX1_BRADI, I1J033_BRADI -> Peroxisome organization
A0A0Q3MK71, LOC100823561, I1H6B3_BRADI, I1H756_BRADI, I1H7V9_BRADI, I1HAH5_BRADI, I1HAM7_BRADI, I1HV87_BRADI, I1HWN1_BRADI, I1ICA6_BRADI, I1IXX1_BRADI -> Class I peroxisomal membrane protein import
A0A0Q3MK71, I1HAH5_BRADI, I1HAM7_BRADI, I1HWN1_BRADI, I1ICA6_BRADI -> Protein import into peroxisome membrane, and Peroxisome
A0A0Q3J2R9, A0A0Q3PPX2, A0A2K2CIL6, LOC100843596, I1GSG0_BRADI, I1H144_BRADI, I1HB61_BRADI, I1HNA8_BRADI, I1HZ61_BRADI, I1I4J7_BRADI, I1I8B0_BRADI, I1I9D9_BRADI -> Protein import into peroxisome matrix
I1GSG0_BRADI, I1HB61_BRADI, I1HNA8_BRADI, I1HZ61_BRADI, I1I4J7_BRADI, I1I8B0_BRADI -> Protein import into peroxisome matrix
